L-tyrosine biosynthesis in Natranaerovirga hydrolytica

Class: Amino-acid biosynthesis. Proteins placed by automatic annotation (unreviewed entries).

Sub-pathway: (4-hydroxyphenyl)pyruvate from prephenate (NAD(+) route)
Step 1 of 1: prephenate dehydrogenase (EC 1.3.1.12). Genes: EDC19_2012 (A0A4R1MJG7)
  prephenate + NAD(+) = 3-(4-hydroxyphenyl)pyruvate + CO2 + NADH [RHEA:13869]
